One subsystem of 16bestgem Desmarestia herbacea MALE, a genome-scale metabolic model of Desmarestia herbacea: 4 reactions and 15 genes.

reaction | equation | compartment | EC | gene rule | PMID
N-acylsphingosine amidohydrolase | a sphingosine ceramide + H2O -> sphingosine + a fatty acid | cytosol | - | D_herbacea_M_contig176_4048_1 | -
rxn01411 | sphingosine + ATP -> H+ + sphingosine 1-phosphate + ADP | cytosol | - | (D_herbacea_M_contig20_5202_1) or (D_herbacea_M_contig93_15895_1) or (D_herbacea_M_contig93_15895_1 and D_herbacea_M_contig52_12214_1) | -
sphingosine-1-phosphate phosphatase | sphingosine 1-phosphate + H2O -> sphingosine + phosphate | cytosol | - | D_herbacea_M_contig3_7986_1 | -
Palmitate:CoA ligase (AMP-forming) | palmitate + coenzyme A + ATP -> palmitoyl-CoA + diphosphate + AMP | cytosol | - | (D_herbacea_M_contig216_5717_1) or (D_herbacea_M_contig19_4495_1) or (D_herbacea_M_contig85_15388_1) or (D_herbacea_M_contig9_15644_1) or (D_herbacea_M_contig115_1282_1) or (D_herbacea_M_contig144_2603_1) or (D_herbacea_M_contig54_12480_1) or (D_herbacea_M_contig82_15211_1) or (D_herbacea_M_contig32_8532_1) or (D_herbacea_M_contig134_2153_1) | -

Genes: D_herbacea_M_contig176_4048_1, D_herbacea_M_contig216_5717_1, D_herbacea_M_contig19_4495_1, D_herbacea_M_contig85_15388_1, D_herbacea_M_contig9_15644_1, D_herbacea_M_contig115_1282_1, D_herbacea_M_contig144_2603_1, D_herbacea_M_contig54_12480_1, D_herbacea_M_contig82_15211_1, D_herbacea_M_contig32_8532_1, D_herbacea_M_contig134_2153_1, D_herbacea_M_contig20_5202_1, D_herbacea_M_contig93_15895_1, D_herbacea_M_contig52_12214_1, D_herbacea_M_contig3_7986_1

Subsystem: sphingosine and sphingosine-1-phosphate metabolism